Organism: Rattus norvegicus

Receptors in cell-cell communication lists:
- Ntng1: listed by ConnectomeDB2025; inferred from the human pair; PMID 14595443, 23986473, 25411505

Ligand: Lrrc4c